One subsystem of 1853130.6 (emmamglass/ProbioticsAndWomensHealth), a genome-scale metabolic model of Pseudomonas silesiensis: 3 reactions and 7 genes.
The model file names no subsystems; reactions are grouped by the subsystem or pathway that their identifiers have in BiGG, VMH, KEGG or MetaCyc, so a group may be only a fragment of its pathway.
The model names genes by KEGG entries, such as scs:Sta7437_0179. These are probably homologs, not this organism's own genes.

1. rxn02896, EC 5.1.1.17
   Isopenicillin N ⇌ Penicillin N  (cytosol)
   Genes: scs:Sta7437_0179 or psil:PMA3_23020

2. Penicillin amidohydrolase, EC 3.5.1.11
   Penam + H2O ⇌ 6-Aminopenicillanate + Carboxylic acid  (cytosol)
   Genes: psil:PMA3_28825 or glj:GKIL_2080 or gvi:glr1988

3. N-(5-Amino-5-Carboxypentanoyl)-L-Cysteinyl-D-Valine Synthase, EC 6.3.2.26
   H2O + 3 ATP + L-Cysteine + L-Valine + L-2-Aminoadipate → ACV + 3 PPi + 3 AMP + 6 H+  (cytosol)
   Genes: aab:A4R43_03220 or amyy:YIM_39185

Genes: scs:Sta7437_0179, psil:PMA3_23020, psil:PMA3_28825, glj:GKIL_2080, gvi:glr1988, aab:A4R43_03220, amyy:YIM_39185

Subsystem: Penicillin and cephalosporin biosynthesis